A KEGG organism pathway
Organism: Mycobacterium novum (Prokaryotes > Bacteria > Actinomycetota > Mycobacterium)
Derived from the reference map by orthology, which does not show that the pathway is active here.
Only part of this genome's gene assignments is listed here.

[Reaction sequence 1]
1) L-Valine <=> 3-Methyl-2-oxobutanoic acid. L-Valine + 2-Oxoglutarate <=> 3-Methyl-2-oxobutanoic acid + L-Glutamate (R01214, EC 2.6.1.42). Catalysed by branched-chain amino acid aminotransferase: ilvE (MNVM_01790).
2) 3-Methyl-2-oxobutanoic acid => 2-Dehydropantoate. 5,10-Methylenetetrahydrofolate + 3-Methyl-2-oxobutanoic acid + H2O <=> Tetrahydrofolate + 2-Dehydropantoate (R01226, EC 2.1.2.11). Catalysed by 3-methyl-2-oxobutanoate hydroxymethyltransferase: panB (MNVM_01960).
3) 2-Dehydropantoate <=> (R)-Pantoate. (R)-Pantoate + NADP+ <=> 2-Dehydropantoate + NADPH + H+ (R02472, EC 1.1.1.169). Catalysed by 2-dehydropantoate 2-reductase: MNVM_04780.
4) New starting compound: L-Aspartate => beta-Alanine. L-Aspartate <=> beta-Alanine + CO2 (R00489, EC 4.1.1.11). Catalysed by aspartate 1-decarboxylase: panD (MNVM_23080).
5) (R)-Pantoate + beta-Alanine => Pantothenate. ATP + (R)-Pantoate + beta-Alanine <=> AMP + Diphosphate + Pantothenate (R02473, EC 6.3.2.1). Catalysed by pantoate--beta-alanine ligase: panC (MNVM_23070).

[Reaction sequence 2]
1) Pantothenate => D-4'-Phosphopantothenate. ATP + Pantothenate <=> ADP + D-4'-Phosphopantothenate (R03018, EC 2.7.1.33). Catalysed by type I pantothenate kinase: coaA (MNVM_07990); type III pantothenate kinase: coaX (MNVM_23090).
2) D-4'-Phosphopantothenate => (R)-4'-Phosphopantothenoyl-L-cysteine. CTP + D-4'-Phosphopantothenate + L-Cysteine <=> CMP + Diphosphate + (R)-4'-Phosphopantothenoyl-L-cysteine (R04231, EC 6.3.2.5). Catalysed by phosphopantothenoylcysteine decarboxylase / phosphopantothenate---cysteine ligase: coaBC (MNVM_37440).
3) (R)-4'-Phosphopantothenoyl-L-cysteine => Pantetheine 4'-phosphate. (R)-4'-Phosphopantothenoyl-L-cysteine <=> Pantetheine 4'-phosphate + CO2 (R03269, EC 4.1.1.36). Catalysed by phosphopantothenoylcysteine decarboxylase / phosphopantothenate---cysteine ligase: coaBC.
4) Pantetheine 4'-phosphate <=> Dephospho-CoA. ATP + Pantetheine 4'-phosphate <=> Diphosphate + Dephospho-CoA (R03035, EC 2.7.7.3). Catalysed by pantetheine-phosphate adenylyltransferase: coaD (MNVM_33820).
5) Dephospho-CoA => CoA. ATP + Dephospho-CoA <=> ADP + CoA (R00130, EC 2.7.1.24). Catalysed by dephospho-CoA kinase: coaE (MNVM_00630).

[Further reactions]
3-Aminopropanal => beta-Alanine. 3-Aminopropanal + NAD+ + H2O <=> beta-Alanine + NADH + H+ (R00904, EC 1.2.1.3). Catalysed by aldehyde dehydrogenase (NAD+): MNVM_07210, MNVM_16280, MNVM_17300, MNVM_19240, aldA (MNVM_24800), MNVM_25610, MNVM_26010, MNVM_26290, MNVM_27090.
Pantetheine 4'-phosphate <=> Dephospho-CoA. Dephospho-CoA + H2O <=> Pantetheine 4'-phosphate + AMP (R03036, EC 3.6.1.9). Catalysed by nucleoside triphosphate diphosphatase: mazG (MNVM_08560).
CoA + Apo-[acyl-carrier protein] => Acyl-carrier protein + Adenosine 3',5'-bisphosphate. CoA + Apo-[acyl-carrier protein] <=> Adenosine 3',5'-bisphosphate + Acyl-carrier protein (R01625, EC 2.7.8.7). Catalysed by holo-[acyl-carrier protein] synthase: acpS (MNVM_05020).
Pyruvate => (S)-2-Acetolactate. (S)-2-Acetolactate + CO2 <=> 2 Pyruvate (R00226, EC 2.2.1.6). Catalysed by acetolactate synthase I/II/III large subunit: ilvB_1 (MNVM_02590), MNVM_10820, ilvB_2 (MNVM_33270); acetolactate synthase I/III small subunit: ilvH (MNVM_33280).
(S)-2-Acetolactate => (R)-2,3-Dihydroxy-3-methylbutanoate. (R)-2,3-Dihydroxy-3-methylbutanoate + NADP+ <=> (S)-2-Acetolactate + NADPH + H+ (R04439, EC 1.1.1.86). Catalysed by ketol-acid reductoisomerase: ilvC (MNVM_33290).
(R)-2,3-Dihydroxy-3-methylbutanoate => 3-Methyl-2-oxobutanoic acid. (R)-2,3-Dihydroxy-3-methylbutanoate <=> 3-Methyl-2-oxobutanoic acid + H2O (R04441, EC 4.2.1.9). Catalysed by dihydroxy-acid dehydratase: ilvD (MNVM_16650).
Pantetheine => Pantetheine 4'-phosphate. ATP + Pantetheine <=> ADP + Pantetheine 4'-phosphate (R02971, EC 2.7.1.33). Catalysed by type I pantothenate kinase: coaA; type III pantothenate kinase: coaX.
N-((R)-Pantothenoyl)-L-cysteine => (R)-4'-Phosphopantothenoyl-L-cysteine. ATP + N-((R)-Pantothenoyl)-L-cysteine <=> ADP + (R)-4'-Phosphopantothenoyl-L-cysteine (R04391, EC 2.7.1.33). Catalysed by type I pantothenate kinase: coaA; type III pantothenate kinase: coaX.

Name of this pathway: Pantothenate and CoA biosynthesis - Mycobacterium novum
KEGG pathway mnm00770
Class: Metabolism > Metabolism of cofactors and vitamins

[Modules complete in this genome]
Valine/isoleucine biosynthesis, pyruvate => valine / 2-oxobutanoate => isoleucine (M00019)
Pantothenate biosynthesis, valine/L-aspartate => pantothenate (M00119)
Coenzyme A biosynthesis, pantothenate => CoA (M00120)
